Organism: Paenibacillus psychroresistens. Proteins placed by automatic annotation (unreviewed entries).

Member: phosphatidylglycerol--prolipoprotein diacylglyceryl transferase (EC 2.5.1.145). Genes: lgt (EHS13_01790, A0A6B8REE0)
  L-cysteinyl-[prolipoprotein] + a 1,2-diacyl-sn-glycero-3-phospho-(1'-sn-glycerol) = an S-1,2-diacyl-sn-glyceryl-L-cysteinyl-[prolipoprotein] + sn-glycerol 1-phosphate + H(+) [RHEA:56712]

Pathway: lipoprotein biosynthesis (diacylglyceryl transfer) (protein modification) in Paenibacillus psychroresistens.
